Valine, leucine, and isoleucine metabolism in Catenovulum maritimum Q1
Subsystem of EMBL GEMs Catenovulum maritimum Q1, a genome-scale metabolic model of Catenovulum maritimum Q1. It holds 16 reactions and 15 genes.
The model file names no subsystems; reactions are grouped by the subsystem or pathway that their identifiers have in BiGG, VMH, KEGG or MetaCyc, so a group may be only a fragment of its pathway.

reaction | equation | compartment | EC | gene rule | PMID
Dihydroxy-acid dehydratase (2,3-dihydroxy-3-methylbutanoate) | (R)-2,3-Dihydroxy-3-methylbutanoate → 3-Methyl-2-oxobutanoate + H2O | cytosol | 4.2.1.9 | WP_048690833.1 or WP_048691019.1 | -
2-isopropylmalate synthase | 3-Methyl-2-oxobutanoate + Acetyl-CoA + H2O → 3-Carboxy-3-hydroxy-4-methylpentanoate + Coenzyme A + H+ | cytosol | 2.3.3.13 | WP_048690980.1 | -
2-isopropylmalate hydratase | 2-Isopropylmaleate + H2O ⇌ 3-Carboxy-3-hydroxy-4-methylpentanoate | cytosol | 4.2.1.33 | WP_048690983.1 and WP_048690985.1 | -
Valine transaminase | 2-Oxoglutarate + L-Valine ⇌ 3-Methyl-2-oxobutanoate + L-Glutamate | cytosol | 2.6.1.6 | WP_048690836.1 | -
Valine-pyruvate aminotransferase | 3-Methyl-2-oxobutanoate + L-Alanine → Pyruvate + L-Valine | cytosol | 2.6.1.66 | WP_048689367.1 | -
2-aceto-2-hydroxybutanoate synthase | 2-Oxobutanoate + H+ + Pyruvate → (S)-2-Aceto-2-hydroxybutanoate + CO2 | cytosol | 2.2.1.6 | (WP_048690838.1 and WP_048690840.1) or (WP_048694049.1 and WP_048694051.1) | -
Ketol-acid reductoisomerase (2-Acetolactate) | (S)-2-Aceto-2-hydroxybutanoate + H+ + Nicotinamide adenine dinucleotide phosphate - reduced ⇌ (R)-2,3-Dihydroxy-3-methylpentanoate + Nicotinamide adenine dinucleotide phosphate | cytosol | 1.1.1.86 | WP_048691573.1 | -
Dihydroxy-acid dehydratase (2,3-dihydroxy-3-methylpentanoate) | (R)-2,3-Dihydroxy-3-methylpentanoate → (S)-3-Methyl-2-oxopentanoate + H2O | cytosol | 4.2.1.9 | WP_048690833.1 or WP_048691019.1 | -
Isoleucine transaminase | 2-Oxoglutarate + L-Isoleucine ⇌ (S)-3-Methyl-2-oxopentanoate + L-Glutamate | cytosol | 2.6.1.42 | WP_048690836.1 | -
Leucine transaminase (irreversible) | 4-Methyl-2-oxopentanoate + L-Glutamate → 2-Oxoglutarate + L-Leucine | cytosol | 2.6.1.67 | WP_048690836.1 | -
Acetolactate synthase | H+ + 2 Pyruvate → (S)-2-Acetolactate + CO2 | cytosol | 2.2.1.6 | WP_048695824.1 or (WP_048690838.1 and WP_048690840.1) or (WP_048694049.1 and WP_048694051.1) | -
Ketol-acid reductoisomerase (2,3-dihydroxy-3-methylbutanoate) | (R)-2,3-Dihydroxy-3-methylbutanoate + Nicotinamide adenine dinucleotide phosphate ⇌ (S)-2-Acetolactate + H+ + Nicotinamide adenine dinucleotide phosphate - reduced | cytosol | 1.1.1.86 | WP_048691573.1 | -
3-isopropylmalate dehydrogenase | 3-Carboxy-2-hydroxy-4-methylpentanoate + Nicotinamide adenine dinucleotide → 3-Carboxy-4-methyl-2-oxopentanoate + H+ + Nicotinamide adenine dinucleotide - reduced | cytosol | 1.1.1.85 | WP_048690982.1 | -
2-Oxo-4-methyl-3-carboxypentanoate decarboxylation | 3-Carboxy-4-methyl-2-oxopentanoate + H+ → 4-Methyl-2-oxopentanoate + CO2 | cytosol | 1.1.1.85 | WP_048690982.1 (can also be spontaneous) | -
3-isopropylmalate dehydratase | 3-Carboxy-2-hydroxy-4-methylpentanoate ⇌ 2-Isopropylmaleate + H2O | cytosol | 4.2.1.33 | WP_048690983.1 and WP_048690985.1 | -
L-threonine deaminase | L-Threonine → 2-Oxobutanoate + Ammonium | cytosol | 4.3.1.19 | WP_048690831.1 | -

Genes: WP_048690838.1, WP_048690840.1, WP_048694049.1, WP_048694051.1, WP_048695824.1, WP_048690833.1, WP_048691019.1, WP_048690836.1, WP_048690982.1, WP_048690983.1, WP_048690985.1, WP_048690980.1, WP_048691573.1, WP_048690831.1, WP_048689367.1